FAD biosynthesis in Pseudooceanicola sediminis

Class: Cofactor biosynthesis. Proteins placed by automatic annotation (unreviewed entries).

Sub-pathway: FAD from FMN
Step 1 of 1: FAD synthase (EC 2.7.7.2); riboflavin kinase (EC 2.7.1.26). Genes: DL237_11160 (A0A399J0M5)
  FMN + ATP + H(+) = FAD + diphosphate [RHEA:17237]
  riboflavin + ATP = FMN + ADP + H(+) [RHEA:14357]
